Starch and sucrose metabolism in Friedmanniella luteola DSM 21741
Subsystem of EMBL GEMs Friedmanniella luteola DSM 21741, a genome-scale metabolic model of Friedmanniella luteola DSM 21741. It holds 3 reactions and 5 genes.
The model file names no subsystems; reactions are grouped by the subsystem or pathway that their identifiers have in BiGG, VMH, KEGG or MetaCyc, so a group may be only a fragment of its pathway.

1. Beta-glucosidase (BGLA), EC 3.2.1.74
   H2O + Cellobiose → 2 D-Glucose  (cytosol)
   Genes: WP_091408853.1 or WP_091417913.1

2. Alpha glucosidase (MALT), EC 3.2.1.20
   H2O + Maltose → 2 D-Glucose  (cytosol)
   Genes: WP_091416402.1 or WP_091416416.1

3. Maltose phosphorylase (MPL), EC 2.4.1.8
   Maltose + Phosphate → D-Glucose + Beta D Glucose 1 phosphate  (cytosol)
   Genes: WP_091416504.1

Genes: WP_091408853.1, WP_091417913.1, WP_091416402.1, WP_091416416.1, WP_091416504.1